Murein Biosynthesis in Pseudonocardia autotrophica DSM 535
Subsystem of EMBL GEMs Pseudonocardia autotrophica DSM 535, a genome-scale metabolic model of Pseudonocardia autotrophica DSM 535. It holds 4 reactions and 3 genes.
The model file names no subsystems; reactions are grouped by the subsystem or pathway that their identifiers have in BiGG, VMH, KEGG or MetaCyc, so a group may be only a fragment of its pathway.

1. N-Acetylneuraminate pyruvate-lyase, EC 2.5.1.56
   N-Acetyl-D-mannosamine + H2O + Phosphoenolpyruvate → N-Acetylneuraminate + Phosphate  (cytosol)
   Genes: WP_085916318.1

2. Murein polymerizing transglycosylase
   2 Undecaprenyl-diphospho-N-acetylmuramoyl-(N-acetylglucosamine)-L-ala-D-glu-meso-2,6-diaminopimeloyl-D-ala-D-ala [cytosol] → 2 H+ [cytosol] + 2 Undecaprenyl diphosphate [cytosol] + Two linked disacharide pentapeptide murein units (uncrosslinked, middle of chain) [periplasm]
   Genes: WP_085915080.1

3. Murein L,D-carboxypeptidase (murein5p5p) (periplasm), EC 3.4.17.13
   H2O + Two linked disacharide pentapeptide murein units (uncrosslinked, middle of chain) → D-Alanyl-D-alanine + Two linked disacharide pentapeptide and tripeptide murein units (uncrosslinked, middle of chain)  (periplasm)

4. Murein D,D-carboxypeptidase (murein5p3p) (periplasm), EC 3.4.16.4
   H2O + Two linked disacharide pentapeptide and tripeptide murein units (uncrosslinked, middle of chain) → D-Alanine + Two linked disacharide tetrapeptide and tripeptide murein units (uncrosslinked, middle of chain)  (periplasm)
   Genes: WP_085913284.1

Genes: WP_085916318.1, WP_085913284.1, WP_085915080.1